EMBL GEMs Nocardia acidivorans NBRC 108247: Anaplerotic Reactions
Organism: Nocardia acidivorans NBRC 108247
8 reactions and 7 genes.
The model file names no subsystems; reactions are grouped by the subsystem or pathway that their identifiers have in BiGG, VMH, KEGG or MetaCyc, so a group may be only a fragment of its pathway.

1. Isocitrate lyase, EC 4.1.3.1
   Isocitrate → Glyoxylate + Succinate  (cytosol)
   Genes: WP_067568626.1

2. Malate synthase, EC 2.3.3.9
   Acetyl-CoA + Glyoxylate + H2O → CoA + H+ + L-Malate  (cytosol)
   Genes: WP_067562491.1

3. Malic enzyme (NAD), EC 1.1.1.39
   L-Malate + NAD+ → CO2 + NADH + Pyruvate  (cytosol)
   Genes: WP_067573011.1

4. Malic enzyme (NADP), EC 1.1.1.40
   L-Malate + NADP+ → CO2 + NADPH + Pyruvate  (cytosol)
   Genes: WP_067573011.1

5. Inorganic diphosphatase, EC 3.6.1.1
   H2O + Diphosphate → H+ + 2 Phosphate  (cytosol)
   Genes: WP_067568666.1 or WP_067573484.1

6. Inorganic triphosphatase, EC 3.6.1.25
   H2O + Inorganic triphosphate → H+ + Phosphate + Diphosphate  (cytosol)
   Genes: WP_067568666.1

7. Phosphoenolpyruvate carboxylase, EC 4.1.1.31
   CO2 + H2O + Phosphoenolpyruvate → H+ + Oxaloacetate + Phosphate  (cytosol)
   Genes: WP_067566728.1

8. Phosphoenolpyruvate carboxykinase, EC 4.1.1.49
   ATP + Oxaloacetate → ADP + CO2 + Phosphoenolpyruvate  (cytosol)
   Genes: WP_067571941.1